1-deoxy-D-xylulose 5-phosphate biosynthesis in Mycobacterium tuberculosis H37Rv

Class: Metabolic intermediate biosynthesis. Proteins placed by automatic annotation (unreviewed entries).

Other members. Genes: dxs2 (Rv3379c, O50408)
